Gut microbiome atlas model msp_2006: Glutathione metabolism
Organism: unclassified Ruminococcus (metagenomic species pangenome msp_2006)
5 reactions.
The model file names no subsystems; reactions are grouped by the subsystem or pathway that their identifiers have in BiGG, VMH, KEGG or MetaCyc, so a group may be only a fragment of its pathway.

1. glutathione:NADP+ oxidoreductase (rxn00086), EC 1.6.4.2, 1.8.1.7
   NADPH + H+ + Oxidized glutathione → NADP + 2 GSH  (cytosol)

2. glutathione hydralase (periplasmic) (rxn00350), EC 2.3.2.2, 3.4.11.4
   H2O + GSH ⇌ L-Glutamate + Cys-Gly  (cytosol)

3. membrane alanyl aminopeptidase (rxn00650), EC 3.4.11.2, 3.4.11.1, 3.4.11.23, 3.4.13.3
   H2O + Cys-Gly ⇌ Glycine + L-Cysteine  (cytosol)

4. Isocitrate:NADP+ oxidoreductase (decarboxylating) (rxn00198), EC 1.1.1.42
   NADP + Isocitrate → NADPH + CO2 + 2-Oxoglutarate  (cytosol)

5. S-adenosylmethioninamine:cadaverine 3-aminopropyltransferase (rxn12049), EC 2.5.1.16
   S-Adenosylmethioninamine + Cadaverine → H+ + 5-Methylthioadenosine + Aminopropylcadaverine  (cytosol)